AGORA2 Pseudomonas aeruginosa 2 1 26: Pentose and glucuronate interconversions
Organism: Pseudomonas aeruginosa 2 1 26
5 reactions and 6 genes.
Reactions are grouped by the subsystem they have in other AGORA2 strains.

- 2,5-Dioxopentanoate + H2O + NADP+ <-> 2-Oxoglutarate + 2 H+ + NADPH in the cytoplasm. 2,5-dioxopentanoate:NADP+ 5-oxidoreductase (EC 1.2.1.3, 1.2.1.26), encoded by HMPREF1030_RS23365.
- 6-Phospho-D-gluconate + NADP+ <-> 6-Phospho-2-dehydro-D-gluconate + H+ + NADPH in the cytoplasm. 6-phospho-D-gluconate:NADP+ 2-oxidoreductase, encoded by HMPREF1030_RS31130.
- D-ribulose 5-phosphate(2-) <-> D-Arabinose 5-phosphate in the cytoplasm. arabinose-5-phosphate isomerase (EC 5.3.1.13), encoded by HMPREF1030_RS31905.
- 10-Formyltetrahydrofolate + UDP-4-amino-4-deoxy-L-arabinose <-> H+ + 5,6,7,8-Tetrahydrofolate + Uridine 5-diphospho-beta-(4-deoxy-4-formamido-L-arabinose) in the cytoplasm. UDP-4-amino-4-deoxy-L-arabinose formyltransferase, encoded by HMPREF1030_RS10725.
- H2O + 2 NAD+ + UDPglucose <-> 3 H+ + 2 NADH + UDP-D-glucuronate in the cytoplasm. UDPglucoseNAD+ oxidoreductase (EC 1.1.1.22), encoded by HMPREF1030_RS10700 or HMPREF1030_RS29975.

Genes: HMPREF1030_RS23365, HMPREF1030_RS31130, HMPREF1030_RS31905, HMPREF1030_RS10725, HMPREF1030_RS10700, HMPREF1030_RS29975